# Mannose type O-glycan biosynthesis - Corynebacterium massiliense
KEGG pathway cmas00515
Organism: Corynebacterium massiliense (Prokaryotes > Bacteria > Actinomycetota > Corynebacterium)
Derived from the reference map by orthology, which does not show that the pathway is active here.
Class: Metabolism > Glycan biosynthesis and metabolism

Reactions
* Dolichyl phosphate D-mannose + [Protein]-L-serine => (Man)1 (Ser/Thr)1. Dolichyl phosphate D-mannose + [Protein]-L-serine <=> Dolichyl phosphate + G13027 (R07620, EC 2.4.1.109). Catalysed by dolichyl-phosphate-mannose-protein mannosyltransferase: pmt (CMASS_03370).
